A KEGG organism pathway
Organism: Bacillus siamensis (Prokaryotes > Bacteria > Bacilli > Bacillus)
Derived from the reference map by orthology, which does not show that the pathway is active here.

Interactions and regulation (reference wiring, genes placed by orthology):
  CWD84_13090 [cheA] activates CWD84_12060 [cheY]/CWD84_13140 [cheY], CWD84_13095 [cheB] and CWD84_14360 [cheV] by phosphorylation.
  CWD84_13095 [cheB] activates and inhibits CWD84_05215 [mcp] group (CWD84_05215 [mcp], CWD84_05220 [mcp], CWD84_05225 [mcp], CWD84_05230 [mcp], CWD84_14395 [mcp]) by demethylation.
  CWD84_05215 [mcp] group activates the complex of CWD84_13085 [cheW] + CWD84_13090 [cheA].
  CWD84_12060 [cheY]/CWD84_13140 [cheY] acts indirectly on the complex of CWD84_13145 [fliN] + CWD84_13150 [fliM] + CWD84_13200 [fliG].
  CWD84_12060 [cheY]/CWD84_13140 [cheY] dissociates from CWD84_13080 [cheC].
  CWD84_13080 [cheC] binds CWD84_13075 [cheD].
  CWD84_13075 [cheD] activates CWD84_05215 [mcp] group.
  The complex of CWD84_13145 [fliN] + CWD84_13150 [fliM] + CWD84_13200 [fliG] acts indirectly on the complex of CWD84_06025 [motA]/CWD84_14525 [motA] + CWD84_06030 [motB]/CWD84_14530 [motB].
  CWD84_10520 [cheR] activates and inhibits CWD84_05215 [mcp] group by methylation.
  CWD84_13145 [fliN] inhibits CWD84_12060 [cheY]/CWD84_13140 [cheY] by dephosphorylation.
  D-Ribose activates CWD84_02490 [rbsB].

Genes:
  CWD84_05215: chemotaxis protein [K03406]
  CWD84_05220: chemotaxis protein [K03406]
  CWD84_05225: chemotaxis protein [K03406]
  CWD84_05230: chemotaxis protein [K03406]
  CWD84_14395: methyl-accepting chemotaxis protein [K03406]
  CWD84_02490: ribose ABC transporter substrate-binding protein RbsB [K10439]
  CWD84_13090: chemotaxis protein CheA [K03407; EC 2.7.13.3]
  CWD84_13085: chemotaxis protein CheW [K03408]
  CWD84_12060: response regulator [K03413]
  CWD84_13140: response regulator [K03413]
  CWD84_13080: chemotaxis protein CheC [K03410]
  CWD84_13095: chemotaxis response regulator protein-glutamate methylesterase [K03412; EC 3.1.1.61, 3.5.1.44]
  CWD84_14360: chemotaxis protein CheV [K03415]
  CWD84_13075: chemotaxis protein CheD [K03411; EC 3.5.1.44]
  CWD84_10520: protein-glutamate O-methyltransferase CheR [K00575; EC 2.1.1.80]
  CWD84_13200: flagellar motor switch protein FliG [K02410]
  CWD84_13150: flagellar motor switch protein FliM [K02416]
  CWD84_13145: flagellar motor switch phosphatase FliY [K02417]
  CWD84_06025: motility protein A [K02556]
  CWD84_14525: flagellar motor stator protein MotA [K02556]
  CWD84_06030: flagellar motor protein MotS [K02557]
  CWD84_14530: flagellar motor protein MotB [K02557]

The pathway described above: Bacterial chemotaxis - Bacillus siamensis
KEGG pathway bsia02030
Class: Cellular Processes > Cell motility
